One carbon pool by folate - Ectopseudomonas toyotomiensis
KEGG pathway pty00670
Organism: Ectopseudomonas toyotomiensis (Prokaryotes > Bacteria > other Gammaproteobacteria > Ectopseudomonas)
Derived from the reference map by orthology, which does not show that the pathway is active here.
Class: Metabolism > Metabolism of cofactors and vitamins

Betaine biosynthesis, choline => betaine (module M00555, complete in this genome)
(1) Choline => Betaine aldehyde. Choline + Acceptor <=> Betaine aldehyde + Reduced acceptor (R01025, EC 1.1.99.1). Catalysed by choline dehydrogenase: betA (JWV26_13055).
(2) Betaine aldehyde => Betaine. Betaine aldehyde + NAD+ + H2O <=> Betaine + NADH + 2 H+ (R02565, EC 1.2.1.8). Catalysed by betaine-aldehyde dehydrogenase: betB (JWV26_13060), JWV26_24240. Alternatively: Betaine aldehyde + NADP+ + H2O <=> Betaine + NADPH + 2 H+ (R02566, EC 1.2.1.8). Catalysed by betaine-aldehyde dehydrogenase: betB, JWV26_24240.

C1-unit interconversion, prokaryotes (module M00140, partly present)
(1) Tetrahydrofolate <=> 5,10-Methylenetetrahydrofolate. 5,10-Methylenetetrahydrofolate + Glycine + H2O <=> Tetrahydrofolate + L-Serine (R00945, EC 2.1.2.1). Catalysed by glycine hydroxymethyltransferase: JWV26_07695, JWV26_14730, JWV26_17310.
(2) 5,10-Methylenetetrahydrofolate <=> 5,10-Methenyltetrahydrofolate. 5,10-Methylenetetrahydrofolate + NADP+ <=> 5,10-Methenyltetrahydrofolate + NADPH (R01220, EC 1.5.1.5). Catalysed by methylenetetrahydrofolate dehydrogenase (NADP+) / methenyltetrahydrofolate cyclohydrolase: folD (JWV26_23350).
(3) 5,10-Methenyltetrahydrofolate <=> 10-Formyltetrahydrofolate. 5,10-Methenyltetrahydrofolate + H2O <=> 10-Formyltetrahydrofolate + H+ (R01655, EC 3.5.4.9). Catalysed by methylenetetrahydrofolate dehydrogenase (NADP+) / methenyltetrahydrofolate cyclohydrolase: folD.
(4) 10-Formyltetrahydrofolate <=> Tetrahydrofolate. Reaction R00943. No gene is listed for this step.

Methionine degradation (module M00035, partly present)
(1) L-Methionine => S-Adenosyl-L-methionine. Orthophosphate + Diphosphate + S-Adenosyl-L-methionine <=> ATP + L-Methionine + H2O (R00177, EC 2.5.1.6). Catalysed by S-adenosylmethionine synthetase: JWV26_12895.
(2) S-Adenosyl-L-methionine => S-Adenosyl-L-homocysteine. Reaction R04858. No gene is listed for this step.
(3) S-Adenosyl-L-homocysteine => L-Homocysteine. S-Adenosyl-L-homocysteine + H2O <=> Adenosine + L-Homocysteine (R00192, EC 3.13.2.1). Catalysed by adenosylhomocysteinase: JWV26_12830.
(4) L-Serine + L-Homocysteine => L-Cystathionine. Reaction R01290. No gene is listed for this step.

Further reactions
* 5-Methyltetrahydrofolate <=> Tetrahydrofolate. 5-Methyltetrahydrofolate + L-Homocysteine <=> Tetrahydrofolate + L-Methionine (R00946, EC 2.1.1.13). Catalysed by 5-methyltetrahydrofolate--homocysteine methyltransferase: metH (JWV26_21980).
* Tetrahydrofolate <=> 5,10-Methylenetetrahydrofolate. [Protein]-S8-aminomethyldihydrolipoyllysine + Tetrahydrofolate <=> Dihydrolipoylprotein + 5,10-Methylenetetrahydrofolate + Ammonia (R04125, EC 2.1.2.10). Catalysed by glycine cleavage system T protein (aminomethyltransferase): gcvT (JWV26_12390), gcvT (JWV26_17305).
* 5,10-Methylenetetrahydrofolate <=> Dihydrofolate. dUMP + 5,10-Methylenetetrahydrofolate <=> Dihydrofolate + dTMP (R02101, EC 2.1.1.45). Catalysed by thymidylate synthase: JWV26_08065.
* Dihydrofolate <=> Tetrahydrofolate. Tetrahydrofolate + NAD+ <=> Dihydrofolate + NADH + H+ (R00936, EC 1.5.1.3). Catalysed by dihydrofolate reductase: JWV26_08045; dihydromonapterin reductase / dihydrofolate reductase: folM (JWV26_03535).
* Dihydrofolate <=> Tetrahydrofolate. Tetrahydrofolate + NADP+ <=> Dihydrofolate + NADPH + H+ (R00939, EC 1.5.1.3). Catalysed by dihydrofolate reductase: JWV26_08045; dihydromonapterin reductase / dihydrofolate reductase: folM.
* 5,10-Methylenetetrahydrofolate => 5-Methyltetrahydrofolate. 5-Methyltetrahydrofolate + NAD+ <=> 5,10-Methylenetetrahydrofolate + NADH + H+ (R07168, EC 1.5.1.54). Catalysed by methylenetetrahydrofolate reductase (NADH): metF (JWV26_12825).
* 5,10-Methenyltetrahydrofolate => Folinic acid. Folinic acid <=> 5,10-Methenyltetrahydrofolate + H2O (R02300, EC 2.1.2.10). Catalysed by glycine cleavage system T protein (aminomethyltransferase): gcvT.
* Folinic acid => 5,10-Methenyltetrahydrofolate. ATP + Folinic acid + H+ <=> ADP + Orthophosphate + 5,10-Methenyltetrahydrofolate (R02301, EC 6.3.3.2). Catalysed by 5-formyltetrahydrofolate cyclo-ligase: JWV26_12340.
* 5,10-Methenyltetrahydrofolate => Tetrahydrofolate. 5'-Phosphoribosylglycinamide + 5,10-Methenyltetrahydrofolate + H2O <=> 5'-Phosphoribosyl-N-formylglycinamide + Tetrahydrofolate (R04326, EC 2.1.2.2). Catalysed by phosphoribosylglycinamide formyltransferase 1: purN (JWV26_01915).
* 10-Formyltetrahydrofolate => Tetrahydrofolate. 10-Formyltetrahydrofolate + H2O <=> Formate + Tetrahydrofolate (R00944, EC 3.5.1.10). Catalysed by formyltetrahydrofolate deformylase: purU (JWV26_03660), purU (JWV26_07670).
* 10-Formyltetrahydrofolate <=> Tetrahydrofolate. 10-Formyltetrahydrofolate + 5'-Phosphoribosylglycinamide <=> Tetrahydrofolate + 5'-Phosphoribosyl-N-formylglycinamide (R04325, EC 2.1.2.2). Catalysed by phosphoribosylglycinamide formyltransferase 1: purN.
* 10-Formyltetrahydrofolate <=> Tetrahydrofolate. 10-Formyltetrahydrofolate + 1-(5'-Phosphoribosyl)-5-amino-4-imidazolecarboxamide <=> Tetrahydrofolate + 1-(5'-Phosphoribosyl)-5-formamido-4-imidazolecarboxamide (R04560, EC 2.1.2.3). Catalysed by phosphoribosylaminoimidazolecarboxamide formyltransferase / IMP cyclohydrolase: purH (JWV26_14445).
* Folate => Tetrahydrofolate. Tetrahydrofolate + 2 NAD+ <=> Folate + 2 NADH + 2 H+ (R00937, EC 1.5.1.3). Catalysed by dihydrofolate reductase: JWV26_08045.
* Folate => Tetrahydrofolate. Tetrahydrofolate + 2 NADP+ <=> Folate + 2 NADPH + 2 H+ (R00940, EC 1.5.1.3). Catalysed by dihydrofolate reductase: JWV26_08045.
* Folate <=> Dihydrofolate. Dihydrofolate + NAD+ <=> Folate + NADH + H+ (R02235, EC 1.5.1.3). Catalysed by dihydrofolate reductase: JWV26_08045.
* Folate <=> Dihydrofolate. Dihydrofolate + NADP+ <=> Folate + NADPH + H+ (R02236, EC 1.5.1.3). Catalysed by dihydrofolate reductase: JWV26_08045.

Other genes on the map
* gcvP (JWV26_17315): aminomethyl-transferring glycine dehydrogenase [K00281; EC 1.4.4.2]
* gcvPB (JWV26_23850): aminomethyl-transferring glycine dehydrogenase subunit GcvPB [K00283; EC 1.4.4.2]
* lpdA (JWV26_16240): dihydrolipoyl dehydrogenase [K00382; EC 1.8.1.4]
* lpdA (JWV26_23035): dihydrolipoyl dehydrogenase [K00382; EC 1.8.1.4]
* gcvH (JWV26_12395): glycine cleavage system protein GcvH [K02437]
* gcvH (JWV26_17320): glycine cleavage system protein GcvH [K02437]

Modules complete in this genome
* Betaine biosynthesis, choline => betaine (M00555)
* Glycine cleavage system (M00621)
